Pathway: Alanine, aspartate and glutamate metabolism - Rhopalosiphum maidis (corn leaf aphid)
KEGG pathway rmd00250
Organism: Rhopalosiphum maidis (corn leaf aphid) (Eukaryotes > Animals > Insects > other Insecta)
Genes are placed on KEGG's reference pathway by orthology. The organism may not use every step.
Class: Metabolism > Amino acid metabolism

GABA (gamma-Aminobutyrate) shunt (module M00027, complete in this genome)
(1) L-Glutamate => 4-Aminobutanoate. L-Glutamate <=> 4-Aminobutanoate + CO2 (R00261, EC 4.1.1.15). Catalysed by glutamate decarboxylase: Gad1 (113555701).
(2) 4-Aminobutanoate <=> Succinate semialdehyde. 4-Aminobutanoate + 2-Oxoglutarate <=> Succinate semialdehyde + L-Glutamate (R01648, EC 2.6.1.19). Catalysed by 4-aminobutyrate aminotransferase / (S)-3-amino-2-methylpropionate transaminase: Gabat (113551600).
(3) Succinate semialdehyde => Succinate. Succinate semialdehyde + NAD+ + H2O <=> Succinate + NADH + H+ (R00713, EC 1.2.1.24). Catalysed by succinate-semialdehyde dehydrogenase: Ssadh (113556893).

Further reactions
- L-Glutamate <=> Ammonia + 2-Oxoglutarate. L-Glutamate + NAD+ + H2O <=> 2-Oxoglutarate + Ammonia + NADH + H+ (R00243, EC 1.4.1.3). Catalysed by glutamate dehydrogenase (NAD(P)+): Gdh (113551159).
- L-Glutamine + 2-Oxoglutarate => L-Glutamate. 2 L-Glutamate + NAD+ <=> L-Glutamine + 2-Oxoglutarate + NADH + H+ (R00093, EC 1.4.1.14). Catalysed by glutamate synthase (NADH): 113555018.
- L-Glutamate <=> Ammonia + 2-Oxoglutarate. L-Glutamate + NADP+ + H2O <=> 2-Oxoglutarate + Ammonia + NADPH + H+ (R00248, EC 1.4.1.3). Catalysed by glutamate dehydrogenase (NAD(P)+): Gdh.
- L-Glutamate => L-Glutamine. ATP + L-Glutamate + Ammonia <=> ADP + Orthophosphate + L-Glutamine (R00253, EC 6.3.1.2). Catalysed by glutamine synthetase: Gs2 (113556457).
- L-Glutamine => Ammonia + L-Glutamate. L-Glutamine + H2O <=> L-Glutamate + Ammonia (R00256, EC 6.3.5.5). Catalysed by carbamoyl-phosphate synthase / aspartate carbamoyltransferase / dihydroorotase: rudimentary (113555003).
- L-Glutamine => Carbamoyl phosphate. 2 ATP + L-Glutamine + HCO3- + H2O <=> 2 ADP + Orthophosphate + L-Glutamate + Carbamoyl phosphate (R00575, EC 6.3.5.5). Catalysed by carbamoyl-phosphate synthase / aspartate carbamoyltransferase / dihydroorotase: rudimentary.
- 2-Oxoglutaramate => 2-Oxoglutarate. 2-Oxoglutaramate + H2O <=> 2-Oxoglutarate + Ammonia (R00269, EC 3.5.1.3). Catalysed by omega-amidase: 113553734, 113554074.
- L-Glutamine => D-Glucosamine 6-phosphate. L-Glutamine + D-Fructose 6-phosphate <=> L-Glutamate + D-Glucosamine 6-phosphate (R00768, EC 2.6.1.16). Catalysed by glutamine---fructose-6-phosphate transaminase (isomerizing): 113549864.
- L-Glutamine => 5-Phosphoribosylamine. 5-Phosphoribosylamine + Diphosphate + L-Glutamate <=> L-Glutamine + 5-Phospho-alpha-D-ribose 1-diphosphate + H2O (R01072, EC 2.4.2.14). Catalysed by amidophosphoribosyltransferase: 113548299.
- (S)-1-Pyrroline-5-carboxylate <=> L-Glutamate. (S)-1-Pyrroline-5-carboxylate + NAD+ + 2 H2O <=> L-Glutamate + NADH + H+ (R00707, EC 1.2.1.88). Catalysed by 1-pyrroline-5-carboxylate dehydrogenase: P5CDh1 (113561274).
- (S)-1-Pyrroline-5-carboxylate <=> L-Glutamate. (S)-1-Pyrroline-5-carboxylate + NADP+ + 2 H2O <=> L-Glutamate + NADPH + H+ (R00708, EC 1.2.1.88). Catalysed by 1-pyrroline-5-carboxylate dehydrogenase: P5CDh1.
- L-Alanine <=> Pyruvate. L-Alanine + 2-Oxoglutarate <=> Pyruvate + L-Glutamate (R00258, EC 2.6.1.2). Catalysed by alanine transaminase: 113559027.
- L-Alanine => Pyruvate. L-Alanine + Glyoxylate <=> Pyruvate + Glycine (R00369, EC 2.6.1.44). Catalysed by alanine-glyoxylate transaminase / (R)-3-amino-2-methylpropionate-pyruvate transaminase: 113556264.
- 2-Oxosuccinamate => Oxaloacetate. 2-Oxosuccinamate + H2O <=> Oxaloacetate + Ammonia (R00348, EC 3.5.1.3). Catalysed by omega-amidase: 113553734, 113554074.
- L-Aspartate <=> Oxaloacetate. L-Aspartate + 2-Oxoglutarate <=> Oxaloacetate + L-Glutamate (R00355, EC 2.6.1.1). Catalysed by aspartate aminotransferase, cytoplasmic: Got1 (113551443), 113553543, 113553943; aspartate aminotransferase, mitochondrial: Got2 (113559132).
- L-Asparagine => L-Aspartate. L-Asparagine + H2O <=> L-Aspartate + Ammonia (R00485, EC 3.5.1.1). Catalysed by L-asparaginase / beta-aspartyl-peptidase: 113553546.
- L-Aspartate <=> L-Asparagine. ATP + L-Aspartate + L-Glutamine + H2O <=> AMP + Diphosphate + L-Asparagine + L-Glutamate (R00578, EC 6.3.5.4). Catalysed by asparagine synthase (glutamine-hydrolysing): AsnS (113555916).
- L-Aspartate => N6-(1,2-Dicarboxyethyl)-AMP. GTP + IMP + L-Aspartate <=> GDP + Orthophosphate + N6-(1,2-Dicarboxyethyl)-AMP (R01135, EC 6.3.4.4). Catalysed by adenylosuccinate synthase: Adss (113556453).
- N6-(1,2-Dicarboxyethyl)-AMP => Fumarate. N6-(1,2-Dicarboxyethyl)-AMP <=> Fumarate + AMP (R01083, EC 4.3.2.2). Catalysed by adenylosuccinate lyase: Adsl (113557200).
- L-Aspartate => N-Carbamoyl-L-aspartate. Carbamoyl phosphate + L-Aspartate <=> Orthophosphate + N-Carbamoyl-L-aspartate (R01397, EC 2.1.3.2). Catalysed by carbamoyl-phosphate synthase / aspartate carbamoyltransferase / dihydroorotase: rudimentary.

Compounds on the reference map, across all species
Ammonia; Pyruvate; L-Glutamate; 2-Oxoglutarate; Oxaloacetate; L-Alanine; Succinate; L-Aspartate; L-Glutamine; Fumarate; L-Asparagine; Citrate; Carbamoyl phosphate; Succinate semialdehyde; 4-Aminobutanoate; D-Glucosamine 6-phosphate; D-Aspartate; N-Carbamoyl-L-aspartate; 2-Oxoglutaramate; N-Acetyl-L-aspartate; 2-Oxosuccinamate; 5-Phosphoribosylamine; N-(L-Arginino)succinate; N6-(1,2-Dicarboxyethyl)-AMP; (S)-1-Pyrroline-5-carboxylate; N-Acetylaspartylglutamate; beta-Citryl-L-glutamate; N-Acetylaspartylglutamylglutamate

Modules complete in this genome
- GABA (gamma-Aminobutyrate) shunt (M00027)

Related pathways
- Glycolysis / Gluconeogenesis; Citrate cycle (TCA cycle); Arginine biosynthesis; Purine metabolism; Pyrimidine metabolism; Glycine, serine and threonine metabolism; Arginine and proline metabolism; Histidine metabolism; beta-Alanine metabolism; Glutathione metabolism; Amino sugar and nucleotide sugar metabolism; Pyruvate metabolism; Glyoxylate and dicarboxylate metabolism; Butanoate metabolism; Nicotinate and nicotinamide metabolism; Pantothenate and CoA biosynthesis; Porphyrin metabolism; Nitrogen metabolism
